Organism: Maribacter algicola. Proteins placed by automatic annotation (unreviewed entries).

Sub-pathway: thiamine diphosphate from thiamine phosphate
Step 1 of 1: thiamine-phosphate kinase (EC 2.7.4.16). Genes: thiL (DZC72_04990, A0A3R8PZL2)
  thiamine phosphate + ATP = thiamine diphosphate + ADP [RHEA:15913]

Pathway: thiamine diphosphate biosynthesis (cofactor biosynthesis) in Maribacter algicola.
